Nitrate reduction (assimilation) in Glycomyces terrestris

Class: Nitrogen metabolism. Proteins placed by automatic annotation (unreviewed entries).

Member: assimilatory sulfite reductase (ferredoxin) (EC 1.8.7.1). Genes: EIW28_18100 (A0A426UTL4)
  hydrogen sulfide + 6 oxidized [2Fe-2S]-[ferredoxin] + 3 H2O = sulfite + 6 reduced [2Fe-2S]-[ferredoxin] + 7 H(+) [RHEA:23132]
